RNA processing > organelle machinery > pre-RNA splicing > plastidial RNA splicing > basal splicing factor (WTF1)
Lotus japonicus, MapMan bin assignment (MapMan store resource 543)

Identifier: 16.6.1.1.9
Parent bin: RNA processing > organelle machinery > pre-RNA splicing > plastidial RNA splicing

Genes assigned to this bin (2):
- lotjagi6g1v0017300
- lotjagi1g1v0635800
